GMP biosynthesis in Phoenix dactylifera

Class: Purine metabolism. Proteins placed by automatic annotation (unreviewed entries).

Sub-pathway: GMP from XMP (L-Gln route)
Step 1 of 1: GMP synthase (glutamine-hydrolyzing) (EC 6.3.5.2). Genes: LOC103698548 (A0A8B7BJU2), LOC103705543 (A0A8B7BXP6)
  XMP + L-glutamine + ATP + H2O = GMP + L-glutamate + AMP + diphosphate + 2 H(+) [RHEA:11680]

Not placed at a step:
Other members. Genes: LOC103705543 (A0A8B8ZAL7)
